Photosynthesis > photorespiration > glycine decarboxylase complex > dihydrolipoyl dehydrogenase component L-protein
Tripterygium wilfordii, MapMan bin assignment (PLAZA 5.0)

Identifier: 1.3.4.3
Parent bin: Photosynthesis > photorespiration > glycine decarboxylase complex

Genes assigned to this bin (2):
- TWI09G0619
- TWI53G0927
